Type III secretion system in Akkermansiaceae bacterium AJA081-3

Genome GCA_017798145.1 (Verrucomicrobiota); 1 of 37 orthologous groups present.

- YopM, Type III secretion system effector YopM, contains leucine-rich repeats (COG4886): HZ994_08420 (QTN32351.1, 1003 aa), HZ994_11345 (QTN32895.1, 313 aa)
Not found in this genome: FlgN (COG3418), MltE (COG0741), LcrH (COG6021), LcrQ (COG6030), SctA (COG6009), SctB (COG6010), SctD (COG6011), SctE (COG5613), SctF (COG6012), SctG (COG3126), SctI (COG6013), SctJ (COG4669), SctK (COG6014), SctL (COG1317), SctN (COG1157), SctO (COG6015), SctP (COG6016), SctQ (COG1886), SctR (COG4790), SctS (COG4794), SctT (COG4791), SctU (COG4792), SctV (COG4789), SctW (COG6017), SycN (COG6023), TyeA (COG6024), YlqH (COG2257), YopE (COG6025), YopH (COG5599), YopP (COG6026), YopR (COG6028), YopT (COG6029), YscB (COG6020), YscE (COG6019), YscG (COG6018), YscX (COG6022)
